A KEGG organism pathway
Organism: Sporosarcina psychrophila (Prokaryotes > Bacteria > Bacilli > Sporosarcina)
Projected from a reference pathway through KEGG orthologs, so not all of it need apply to this organism.

## Reactions
  1D-myo-Inositol 3-phosphate => myo-Inositol. 1D-myo-Inositol 3-phosphate + H2O <=> myo-Inositol + Orthophosphate (R01187, EC 3.1.3.25). Catalysed by myo-inositol-1(or 4)-monophosphatase: AZE41_16265.
  Inositol 1-phosphate => myo-Inositol. Inositol 1-phosphate + H2O <=> myo-Inositol + Orthophosphate (R01185, EC 3.1.3.25). Catalysed by myo-inositol-1(or 4)-monophosphatase: AZE41_16265.
  3-Oxopropanoate => Acetyl-CoA. 3-Oxopropanoate + CoA + NAD+ <=> Acetyl-CoA + CO2 + NADH + H+ (R00705, EC 1.2.1.18, 1.2.1.27). Catalysed by malonate-semialdehyde dehydrogenase (acetylating) / methylmalonate-semialdehyde dehydrogenase: AZE41_07245, AZE41_14390, AZE41_20720.
  3-Oxopropanoate => Acetyl-CoA. 3-Oxopropanoate + CoA + NADP+ <=> Acetyl-CoA + CO2 + NADPH + H+ (R00706, EC 1.2.1.18). Catalysed by malonate-semialdehyde dehydrogenase (acetylating) / methylmalonate-semialdehyde dehydrogenase: AZE41_07245, AZE41_14390, AZE41_20720.
  Glycerone phosphate => D-Glyceraldehyde 3-phosphate. D-Glyceraldehyde 3-phosphate <=> Glycerone phosphate (R01015, EC 5.3.1.1). Catalysed by triosephosphate isomerase (TIM): tpiA (AZE41_04225).
  myo-Inositol 4-phosphate => myo-Inositol. myo-Inositol 4-phosphate + H2O <=> myo-Inositol + Orthophosphate (R01186, EC 3.1.3.25). Catalysed by myo-inositol-1(or 4)-monophosphatase: AZE41_16265.

Name of this pathway: Inositol phosphate metabolism - Sporosarcina psychrophila
KEGG pathway spsy00562
Class: Metabolism > Carbohydrate metabolism
